# Protein modification > lipidation > glycophosphatidylinositol (GPI) anchor addition

Organism: Beta vulgaris subsp. vulgaris
Source: MapMan bin assignment (MapMan store resource 534)

Protein modification > lipidation > glycophosphatidylinositol (GPI) anchor addition > GPI pre-assembly (14):
- bv1_011680_ynct
- bv2_032740_okfu
- bv2_044450_gatg
- bv3_062330_szpa
- bv4_071360_nrum
- bv4_073150_xjup
- bv4_078980_nawu
- bv5_099600_ooxi
- bv6_152530_mrqc
- bv8_196750_hqcg
- bv8_197500_kict
- bv9_211390_ffdg
- bv_007040_priu
- bv_013220_ctfu

Protein modification > lipidation > glycophosphatidylinositol (GPI) anchor addition > GPI transamidase complex (6):
bv_030710_opfw bv7_167820_zgpn bv7_167910_gpdi bv7_167890_agcs bv5_100990_dhah bv1_011860_qkpi

Protein modification > lipidation > glycophosphatidylinositol (GPI) anchor addition > GPI remodeling (1):
- bv7_168840_doqn

Identifier: 18.3.4
Parent bin: Protein modification > lipidation
Child terms with annotated genes: Protein modification > lipidation > glycophosphatidylinositol (GPI) anchor addition > GPI pre-assembly (14); Protein modification > lipidation > glycophosphatidylinositol (GPI) anchor addition > GPI transamidase complex (6); Protein modification > lipidation > glycophosphatidylinositol (GPI) anchor addition > GPI remodeling (1)
